Biotin biosynthesis in Amycolatopsis mediterranei S699

Genome GCF_000220945.1 (Actinomycetota); 7 of 8 orthologous groups present.

- UbiE, Ubiquinone/menaquinone biosynthesis C-methylase UbiE/MenG (COG2226): RAM_RS00520 (WP_013222054.1, 217 aa), RAM_RS02040 (WP_013222336.1, 202 aa), RAM_RS02245 (WP_013222374.1, 259 aa), RAM_RS02635 (WP_013222451.1, 229 aa), RAM_RS02960 (WP_013222512.1, 276 aa), RAM_RS03850 (WP_013222671.1, 241 aa), RAM_RS04150 (WP_013222729.1, 249 aa), RAM_RS04220 (WP_013222743.1, 205 aa), RAM_RS04880 (WP_013222875.1, 272 aa), RAM_RS06660 (WP_176742118.1, 249 aa), RAM_RS08150 (WP_013223513.1, 321 aa), RAM_RS09785 (WP_013223831.1, 232 aa), RAM_RS09985 (WP_013223868.1, 269 aa), RAM_RS10240 (WP_013223919.1, 260 aa), RAM_RS10280 (WP_013223927.1, 207 aa), RAM_RS13695 (WP_013224586.1, 426 aa), RAM_RS14320 (WP_013224710.1, 234 aa), RAM_RS16165 (WP_013225072.1, 205 aa), RAM_RS16405 (WP_013225120.1, 205 aa), RAM_RS17225 (WP_034285566.1, 214 aa), RAM_RS18610 (WP_230468847.1, 257 aa), RAM_RS18980 (WP_013225626.1, 213 aa), RAM_RS20460 (WP_013225920.1, 243 aa), RAM_RS21030 (WP_013226033.1, 264 aa), RAM_RS23230 (WP_013226466.1, 229 aa), RAM_RS23945 (WP_013226606.1, 341 aa), RAM_RS25250 (WP_238536931.1, 6005 aa), RAM_RS27325 (WP_013227260.1, 338 aa), RAM_RS27365 (WP_013227268.1, 241 aa), RAM_RS30810 (WP_013227917.1, 283 aa), RAM_RS31845 (WP_013228116.1, 205 aa), RAM_RS33595 (WP_013228457.1, 206 aa), RAM_RS33780 (WP_013228492.1, 211 aa), RAM_RS34745 (WP_013228675.1, 260 aa), RAM_RS37895 (WP_013229280.1, 209 aa), RAM_RS37925 (WP_013229286.1, 231 aa), RAM_RS39500 (WP_013229587.1, 243 aa), RAM_RS39965 (WP_013229674.1, 206 aa), RAM_RS41600 (WP_013229991.1, 189 aa), RAM_RS41765 (WP_013230023.1, 1458 aa), RAM_RS43980 (WP_071831617.1, 251 aa), RAM_RS44590 (WP_013230571.1, 256 aa), RAM_RS47035 (WP_013231049.1, 283 aa)
- CypX, Cytochrome P450 (COG2124; EC 1.14.14.46): RAM_RS00140 (WP_013221980.1, 406 aa), RAM_RS00720 (WP_013222093.1, 388 aa), RAM_RS03150 (WP_013222546.1, 396 aa), RAM_RS03250 (WP_013222566.1, 403 aa), RAM_RS03255 (WP_013222567.1, 421 aa), RAM_RS03315 (WP_034285939.1, 422 aa), RAM_RS03335 (WP_014466580.1, 420 aa), RAM_RS03715 (WP_013222644.1, 294 aa), RAM_RS04440 (WP_013222787.1, 396 aa), RAM_RS04445 (WP_013222788.1, 406 aa), RAM_RS04535 (WP_013222806.1, 421 aa), RAM_RS06715 (WP_013223233.1, 399 aa), RAM_RS07240 (WP_013223336.1, 402 aa), RAM_RS10225 (WP_013223916.1, 417 aa), RAM_RS11180 (WP_013224092.1, 403 aa), RAM_RS12855 (WP_014466839.1, 408 aa), RAM_RS13640 (WP_013224575.1, 402 aa), RAM_RS15655 (WP_013224970.1, 401 aa), RAM_RS16875 (WP_013225213.1, 434 aa), RAM_RS17230 (WP_014466963.1, 425 aa), RAM_RS17475 (WP_013225331.1, 401 aa), RAM_RS17995 (WP_013225435.1, 395 aa), RAM_RS19740 (WP_176742228.1, 395 aa), RAM_RS19910 (WP_013225810.1, 402 aa), RAM_RS20160 (WP_013225860.1, 393 aa), RAM_RS21850 (WP_013226195.1, 443 aa), RAM_RS22140 (WP_013226253.1, 407 aa), RAM_RS22560 (WP_013226337.1, 430 aa), RAM_RS23600 (WP_013226539.1, 391 aa), RAM_RS24170 (WP_013226651.1, 443 aa), RAM_RS25640 (WP_013226936.1, 435 aa), RAM_RS27355 (WP_013227266.1, 403 aa), RAM_RS27880 (WP_013227368.1, 410 aa), RAM_RS27885 (WP_013227369.1, 297 aa), RAM_RS28265 (WP_013227439.1, 395 aa), RAM_RS28275 (WP_034285235.1, 394 aa), RAM_RS31375 (WP_013228024.1, 418 aa), RAM_RS32090 (WP_013228164.1, 400 aa), RAM_RS32365 (WP_013228219.1, 219 aa), RAM_RS34530 (WP_013228635.1, 457 aa), RAM_RS35285 (WP_013228781.1, 396 aa), RAM_RS35295 (WP_013228783.1, 404 aa), RAM_RS35940 (WP_013228903.1, 409 aa), RAM_RS36085 (WP_013228930.1, 399 aa), RAM_RS36305 (WP_013228973.1, 408 aa), RAM_RS36395 (WP_013228990.1, 407 aa), RAM_RS36965 (WP_013229096.1, 422 aa), RAM_RS37470 (WP_014467629.1, 402 aa), RAM_RS39385 (WP_013229564.1, 441 aa), RAM_RS40225 (WP_013229724.1, 403 aa), RAM_RS41695 (WP_034284065.1, 432 aa), RAM_RS42110 (WP_013230089.1, 219 aa), RAM_RS46245 (WP_230468659.1, 314 aa), RAM_RS49885 (WP_014467276.1, 255 aa)
  a C2-C8-saturated long-chain fatty acyl-[ACP] + 2 reduced [flavodoxin] + 3 O2 = 6-carboxyhexanoyl-[ACP] + a fatty aldehyde + 2 oxidized [flavodoxin] + 3 H2O + 3 H(+)
- BioF, 7-keto-8-aminopelargonate synthetase (COG0156; EC 2.3.1.47): RAM_RS10370 (WP_013223945.1, 391 aa)
  6-carboxyhexanoyl-[ACP] + L-alanine + H(+) = (8S)-8-amino-7-oxononanoate + holo-[ACP] + CO2
- BioA, Adenosylmethionine-8-amino-7-oxononanoate aminotransferase (COG0161; EC 2.6.1.62): RAM_RS03275 (WP_014466579.1, 430 aa), RAM_RS11185 (WP_013224093.1, 426 aa), RAM_RS21290 (WP_013226084.1, 455 aa), RAM_RS34375 (WP_013228605.1, 458 aa), RAM_RS39545 (WP_013229595.1, 422 aa)
  (8S)-8-amino-7-oxononanoate + S-adenosyl-L-methionine = S-adenosyl-4-methylsulfanyl-2-oxobutanoate + (7R,8S)-7,8-diammoniononanoate
- BioD, Dethiobiotin synthetase (COG0132; EC 6.3.3.3): RAM_RS11200 (WP_176742103.1, 239 aa)
  (7R,8S)-7,8-diammoniononanoate + CO2 + ATP = (4R,5S)-dethiobiotin + ADP + phosphate + 3 H(+)
- BioB, Biotin synthase (COG0502; EC 2.8.1.6): RAM_RS11205 (WP_049878228.1, 326 aa)
  (4R,5S)-dethiobiotin + (sulfur carrier)-SH + 2 reduced [2Fe-2S]-[ferredoxin] + 2 S-adenosyl-L-methionine = (sulfur carrier)-H + biotin + 2 5'-deoxyadenosine + 2 L-methionine + 2 oxidized [2Fe-2S]-[ferredoxin]
- BirA2, Biotin-protein ligase (COG0340; EC 6.3.4.15): RAM_RS04930 (WP_034286032.1, 265 aa)
  biotin + L-lysyl-[protein] + ATP = N(6)-biotinyl-L-lysyl-[protein] + AMP + diphosphate + H(+)
Not found in this genome: BioW (COG1424)
